Pathway: Glycerolipid metabolism - Azospira oryzae
KEGG pathway dsu00561
Organism: Azospira oryzae (Prokaryotes > Bacteria > Betaproteobacteria > Azospira)
Projected from a reference pathway through KEGG orthologs, so not all of it need apply to this organism.
Class: Metabolism > Lipid metabolism

[Reactions]
- 1-Acyl-sn-glycerol 3-phosphate => Phosphatidate. Phosphatidate + CoA <=> 1-Acyl-sn-glycerol 3-phosphate + Acyl-CoA (R02241, EC 2.3.1.51). Catalysed by 1-acyl-sn-glycerol-3-phosphate acyltransferase: Dsui_0397, Dsui_1202.
- Acyl phosphate + sn-Glycerol 3-phosphate => 1-Acyl-sn-glycerol 3-phosphate. Acyl phosphate + sn-Glycerol 3-phosphate <=> 1-Acyl-sn-glycerol 3-phosphate + Orthophosphate (R12241, EC 2.3.1.275). Catalysed by acyl phosphate:glycerol-3-phosphate acyltransferase: Dsui_1214.
- 1,2-Diacyl-sn-glycerol => Phosphatidate. ATP + 1,2-Diacyl-sn-glycerol <=> ADP + Phosphatidate (R02240, EC 2.7.1.107). Catalysed by diacylglycerol kinase (ATP): Dsui_0392, Dsui_1621.
- 1,2-Diacyl-sn-glycerol => 1,2-Diacyl-3-alpha-D-glucosyl-sn-glycerol. UDP-glucose + 1,2-Diacyl-sn-glycerol <=> UDP + 1,2-Diacyl-3-alpha-D-glucosyl-sn-glycerol (R10850, EC 2.4.1.337). Catalysed by 1,2-diacylglycerol 3-alpha-glucosyltransferase: Dsui_1835.
- D-Glyceraldehyde <=> D-Glycerate. D-Glyceraldehyde + NAD+ + H2O <=> D-Glycerate + NADH + H+ (R01752, EC 1.2.1.3). Catalysed by aldehyde dehydrogenase (NAD+): Dsui_0105.
- D-Glycerate => 2-Phospho-D-glycerate. D-Glycerate + ATP <=> 2-Phospho-D-glycerate + ADP (R08572, EC 2.7.1.165). Catalysed by glycerate 2-kinase: Dsui_3421.
- Acyl-[acyl-carrier protein] => Acyl phosphate. Acyl-[acyl-carrier protein] + Orthophosphate <=> Acyl phosphate + Acyl-carrier protein (R12240, EC 2.3.1.274). Catalysed by phosphate acyltransferase: Dsui_2445.
